One subsystem of EMBL GEMs Paeniglutamicibacter gangotriensis Lz1y, a genome-scale metabolic model of Paeniglutamicibacter gangotriensis Lz1y: 18 reactions and 19 genes.
The model file names no subsystems; reactions are grouped by the subsystem or pathway that their identifiers have in BiGG, VMH, KEGG or MetaCyc, so a group may be only a fragment of its pathway.

1. 3-hydroxyisobutyryl-CoA hydrolase, EC 3.1.2.4
   H2O + (S)-3-Hydroxyisobutyryl-CoA => Coenzyme A + H+ + 3-Hydroxy-2-methylpropanoate  (cytosol)
   Genes: WP_007270880.1

2. 3-hydroxyisobutyrate dehydrogenase, EC 1.1.1.35
   Nicotinamide adenine dinucleotide + 3-Hydroxy-2-methylpropanoate => H+ + Nicotinamide adenine dinucleotide - reduced + (S)-Methylmalonate semialdehyde  (cytosol)
   Genes: WP_007272929.1

3. Acetolactate synthase, EC 2.2.1.6
   H+ + 2 Pyruvate => (S)-2-Acetolactate + CO2  (cytosol)
   Genes: WP_007272610.1 or (WP_007270224.1 and WP_007270225.1) or (WP_007270225.1 and WP_007271211.1)

4. Ketol-acid reductoisomerase (2,3-dihydroxy-3-methylbutanoate), EC 1.1.1.86
   (R)-2,3-Dihydroxy-3-methylbutanoate + Nicotinamide adenine dinucleotide phosphate <=> (S)-2-Acetolactate + H+ + Nicotinamide adenine dinucleotide phosphate - reduced  (cytosol)
   Genes: WP_043473336.1

5. Acyl CoA dehydrogenase  isobutyryl CoA, EC 1.3.99.2
   O2 + 2 Isobutyryl-CoA => 2 H2O + 2 2-Methylprop-2-enoyl-CoA  (cytosol)
   Genes: WP_007270397.1 or WP_007272867.1

6. Dihydroxy-acid dehydratase (2,3-dihydroxy-3-methylbutanoate), EC 4.2.1.9
   (R)-2,3-Dihydroxy-3-methylbutanoate => 3-Methyl-2-oxobutanoate + H2O  (cytosol)
   Genes: WP_007270223.1 or WP_007272351.1 or WP_043474357.1 or WP_083873898.1

7. 2-isopropylmalate synthase, EC 2.3.3.13
   3-Methyl-2-oxobutanoate + Acetyl-CoA + H2O => 3-Carboxy-3-hydroxy-4-methylpentanoate + Coenzyme A + H+  (cytosol)
   Genes: WP_007272114.1

8. 2-isopropylmalate hydratase, EC 4.2.1.33
   2-Isopropylmaleate + H2O <=> 3-Carboxy-3-hydroxy-4-methylpentanoate  (cytosol)
   Genes: WP_007270259.1 and WP_007270260.1

9. Valine transaminase, EC 2.6.1.6
   2-Oxoglutarate + L-Valine <=> 3-Methyl-2-oxobutanoate + L-Glutamate  (cytosol)
   Genes: WP_043473345.1

10. Isoleucine transaminase, EC 2.6.1.42
   2-Oxoglutarate + L-Isoleucine <=> (S)-3-Methyl-2-oxopentanoate + L-Glutamate  (cytosol)
   Genes: WP_043473345.1

11. Leucine transaminase, EC 2.6.1.67
   2-Oxoglutarate + L-Leucine <=> 4-Methyl-2-oxopentanoate + L-Glutamate  (cytosol)
   Genes: WP_043473345.1

12. 3-isopropylmalate dehydrogenase, EC 1.1.1.85
   3-Carboxy-2-hydroxy-4-methylpentanoate + Nicotinamide adenine dinucleotide => 3-Carboxy-4-methyl-2-oxopentanoate + H+ + Nicotinamide adenine dinucleotide - reduced  (cytosol)
   Genes: WP_007270249.1

13. 2-Oxo-4-methyl-3-carboxypentanoate decarboxylation, EC 1.1.1.85
   3-Carboxy-4-methyl-2-oxopentanoate + H+ => 4-Methyl-2-oxopentanoate + CO2  (cytosol)
   Genes: none (spontaneous)

14. 3-isopropylmalate dehydratase, EC 4.2.1.33
   3-Carboxy-2-hydroxy-4-methylpentanoate <=> 2-Isopropylmaleate + H2O  (cytosol)
   Genes: WP_007270259.1 and WP_007270260.1

15. L-threonine deaminase, EC 4.3.1.19
   L-Threonine => 2-Oxobutanoate + Ammonium  (cytosol)
   Genes: WP_007270625.1

16. 2-aceto-2-hydroxybutanoate synthase, EC 2.2.1.6
   2-Oxobutanoate + H+ + Pyruvate => (S)-2-Aceto-2-hydroxybutanoate + CO2  (cytosol)

17. Ketol-acid reductoisomerase (2-Acetolactate), EC 1.1.1.86
   (S)-2-Aceto-2-hydroxybutanoate + H+ + Nicotinamide adenine dinucleotide phosphate - reduced <=> (R)-2,3-Dihydroxy-3-methylpentanoate + Nicotinamide adenine dinucleotide phosphate  (cytosol)
   Genes: WP_043473336.1

18. Dihydroxy-acid dehydratase (2,3-dihydroxy-3-methylpentanoate), EC 4.2.1.9
   (R)-2,3-Dihydroxy-3-methylpentanoate => (S)-3-Methyl-2-oxopentanoate + H2O  (cytosol)
   Genes: WP_007272351.1 or WP_043474357.1 or WP_083873898.1

Subsystem: Valine, leucine, and isoleucine metabolism